L-phenylalanine degradation in Neurospora tetrasperma FGSC 2508

Class: Amino-acid degradation. Proteins placed by automatic annotation (unreviewed entries).

Sub-pathway: acetoacetate and fumarate from L-phenylalanine
Step 6 of 6: fumarylacetoacetase (EC 3.7.1.2). Genes: NEUTE1DRAFT_148677 (F8MX46)
  4-fumarylacetoacetate + H2O = acetoacetate + fumarate + H(+) [RHEA:10244]

Not placed at a step:
Other members. Genes: NEUTE1DRAFT_45973 (F8MQJ6), NEUTE1DRAFT_131902 (F8MX90)
